A KEGG organism pathway
Organism: Shewanella psychrotolerans (Prokaryotes > Bacteria > other Gammaproteobacteria > Shewanella)
Projected from a reference pathway through KEGG orthologs, so not all of it need apply to this organism.
Only part of this genome's gene assignments is listed here.

Reactions:
- 5-Carboxy-2-pentenoyl-CoA => (3S)-3-Hydroxyadipyl-CoA. 5-Carboxy-2-pentenoyl-CoA + H2O <=> (3S)-3-Hydroxyadipyl-CoA (R06942, EC 4.2.1.17). Catalysed by enoyl-CoA hydratase: K0I62_01350, K0I62_02760; 3-hydroxyacyl-CoA dehydrogenase / enoyl-CoA hydratase / 3-hydroxybutyryl-CoA epimerase: fadJ (K0I62_07080); 3-hydroxyacyl-CoA dehydrogenase / enoyl-CoA hydratase / 3-hydroxybutyryl-CoA epimerase / enoyl-CoA isomerase: fadB (K0I62_00090).
- (3S)-3-Hydroxyadipyl-CoA => 3-Oxoadipyl-CoA. (3S)-3-Hydroxyadipyl-CoA + NAD+ <=> 3-Oxoadipyl-CoA + NADH + H+ (R06941, EC 1.1.1.35). Catalysed by 3-hydroxyacyl-CoA dehydrogenase / enoyl-CoA hydratase / 3-hydroxybutyryl-CoA epimerase: fadJ; 3-hydroxyacyl-CoA dehydrogenase / enoyl-CoA hydratase / 3-hydroxybutyryl-CoA epimerase / enoyl-CoA isomerase: fadB.

The pathway described above: Caprolactam degradation - Shewanella psychrotolerans
KEGG pathway spsj00930
Class: Metabolism > Xenobiotics biodegradation and metabolism
